A KEGG organism pathway
Organism: Candidatus Liberibacter solanacearum (Prokaryotes > Bacteria > Alphaproteobacteria > Liberibacter)
Derived from the reference map by orthology, which does not show that the pathway is active here.

## Reaction sequence 1
1) D-Fructose 6-phosphate => D-Glucosamine 6-phosphate. L-Glutamine + D-Fructose 6-phosphate <=> L-Glutamate + D-Glucosamine 6-phosphate (R00768, EC 2.6.1.16). Catalysed by glutamine---fructose-6-phosphate transaminase (isomerizing): CKC_03040.
2) D-Glucosamine 6-phosphate <=> alpha-D-Glucosamine 1-phosphate. alpha-D-Glucosamine 1-phosphate <=> D-Glucosamine 6-phosphate (R02060, EC 5.4.2.10). Catalysed by phosphoglucosamine mutase: CKC_05640.
3) alpha-D-Glucosamine 1-phosphate => N-Acetyl-alpha-D-glucosamine 1-phosphate. Acetyl-CoA + alpha-D-Glucosamine 1-phosphate <=> CoA + N-Acetyl-alpha-D-glucosamine 1-phosphate (R05332, EC 2.3.1.157). Catalysed by bifunctional UDP-N-acetylglucosamine pyrophosphorylase / glucosamine-1-phosphate N-acetyltransferase: CKC_03035.
4) N-Acetyl-alpha-D-glucosamine 1-phosphate => UDP-N-acetyl-alpha-D-glucosamine. UTP + N-Acetyl-alpha-D-glucosamine 1-phosphate <=> Diphosphate + UDP-N-acetyl-alpha-D-glucosamine (R00416, EC 2.7.7.23). Catalysed by bifunctional UDP-N-acetylglucosamine pyrophosphorylase / glucosamine-1-phosphate N-acetyltransferase: CKC_03035.
5) UDP-N-acetyl-alpha-D-glucosamine => UDP-N-acetyl-3-(1-carboxyvinyl)-D-glucosamine. Phosphoenolpyruvate + UDP-N-acetyl-alpha-D-glucosamine <=> UDP-N-acetyl-3-(1-carboxyvinyl)-D-glucosamine + Orthophosphate (R00660, EC 2.5.1.7). Catalysed by UDP-N-acetylglucosamine 1-carboxyvinyltransferase: CKC_04490.
6) UDP-N-acetyl-3-(1-carboxyvinyl)-D-glucosamine => UDP-N-acetylmuramate. UDP-N-acetylmuramate + NAD+ <=> UDP-N-acetyl-3-(1-carboxyvinyl)-D-glucosamine + NADH + H+ (R03191, EC 1.3.1.98). Catalysed by UDP-N-acetylmuramate dehydrogenase: CKC_03365. Alternatively: UDP-N-acetylmuramate + NADP+ <=> UDP-N-acetyl-3-(1-carboxyvinyl)-D-glucosamine + NADPH + H+ (R03192, EC 1.3.1.98). Catalysed by UDP-N-acetylmuramate dehydrogenase: CKC_03365.

## Reaction sequence 2
1) alpha-D-Glucose => alpha-D-Glucose 6-phosphate. ATP + alpha-D-Glucose <=> ADP + alpha-D-Glucose 6-phosphate (R01786, EC 2.7.1.2). Catalysed by glucokinase: glk (CKC_05480).
2) alpha-D-Glucose 6-phosphate <=> D-Glucose 1-phosphate. D-Glucose 1-phosphate <=> alpha-D-Glucose 6-phosphate (R00959, EC 5.4.2.2). Catalysed by phosphoglucomutase: CKC_03620.
3) D-Glucose 1-phosphate <=> UDP-glucose. UTP + D-Glucose 1-phosphate <=> Diphosphate + UDP-glucose (R00289, EC 2.7.7.9). Catalysed by UTP--glucose-1-phosphate uridylyltransferase: CKC_02125.

## Further reactions
UDP-glucose <=> UDP-alpha-D-galactose (R00291, EC 5.1.3.2). Catalysed by UDP-glucose 4-epimerase: CKC_02495.

This pathway is Amino sugar and nucleotide sugar metabolism - Candidatus Liberibacter solanacearum.
KEGG pathway lso00520
Class: Metabolism > Glycan biosynthesis and metabolism

## Modules complete in this genome
UDP-Glc biosynthesis, Glc => UDP-Glc (M00549)
UDP-GlcNAc biosynthesis, prokaryotes, Fru-6P => UDP-GlcNAc (M00909)
UDP-MurNAc biosynthesis, Fru-6P => UDP-MurNAc (M00995)
